Blk
Organism: Rattus norvegicus (translated from human by orthology)
Identifier: F7EWL4

Regulation collected from pathway and interaction resources:
1. Sla inhibits Blk [HuRI, NCI-PID, Wang; PMID 10779329, 11074000, 16537894, 1696179, 18193084, 18799748, 2415973, 7477410, 7730365, 9425276, 9742401]
2. S1pr1 (Sphingosine 1-phosphate receptor 1) activates Blk [NCI-PID, Wang; PMID 11230698, 11709084, 11726541, 17349748]
3. Csk (Tyrosine-protein kinase CSK) inhibits Blk [NCI-PID, Wang; PMID 11489946, 14967142, 16537894]
4. A0A8I6GCP2 acts on Blk [Kinexus; PMID 9636152]
5. Bcr (Breakpoint cluster region protein) acts on Blk [HPRD, PhosphoPoint; PMID 8756631]
6. Gnai2 (Guanine nucleotide-binding protein G(i) subunit alpha-2) activates Blk [NCI-PID, Wang; PMID 11160627]
7. Myc (Myc proto-oncogene protein) inhibits Blk [SPIKE; PMID 17093053]
8. Pax5 activates Blk [SPIKE; PMID 10455134]
9. Ptpn13 activates Blk [NCI-PID, Wang; PMID 11983165]
10. Runx1 activates Blk [SPIKE; PMID 10455134]
11. Signalling regulators without a cited paper, each activates Blk: Cripto, Efnb1, Ephb1, Ephb2, Gnb1, Gpc1, Pdgfb, Pdgfd, Pdgfrb [Wang]; Ptk2b [NCI-PID, Wang]
12. Signalling regulators without a cited paper, each inhibits Blk: Gnai1, Gnai3, Gnaz, Rgs1 [Wang]
13. Pax5 activates (majority of sources) or inhibits Blk [ARACNe-GTEx, ExTRI, Pavlidis2021, ReMap, TRRUST, DoRothEA confidence A; PMID 10455134, 10553071, 14594818, 18697940, 8195169, 8759736, 9660839]
14. Elf2 induces transcription of Blk [ExTRI, NTNU.Curated; PMID 14970218, 8756667]
15. Runx1 induces transcription of Blk [ExTRI, NTNU.Curated, Pavlidis2021; PMID 10455134, 14970218]
16. A0A0G2JSI8 regulates transcription of Blk [HTRIdb; PMID 20610535]
17. Apex1 (DNA repair nuclease/redox regulator APEX1) induces transcription of Blk [ExTRI, Pavlidis2021; PMID 14594818]
18. Myc (Myc proto-oncogene protein) induces transcription of Blk [DoRothEA-A, HTRI, HTRIdb, RegNetwork, TRED, DoRothEA confidence A; PMID 12695333]
19. Nfkb1 induces transcription of Blk [ENCODE-proximal, ExTRI, TFactS; PMID 9660839]
20. Binding partners, no direction known: A0A8I6GE34 [HuRI, InnateDB; PMID 25416956]; Efs [HuRI, InnateDB, IntAct; PMID 25416956, 29892012, 31515488]; Hsp90ab1 [HINT, IntAct; PMID 32707033, 22939624]